MapMan bin: Cell cycle organisation > mitosis and meiosis > chromatin condensation > condensin I complex > component CAP-D2A
Species: Olea europaea
Database: MapMan bin assignment (PLAZA 5.0)
Identifier: 13.3.1.2.1
Parent bin: Cell cycle organisation > mitosis and meiosis > chromatin condensation > condensin I complex

Genes assigned to this bin (1):
- Oeu029496.3
